Organism: Humulus lupulus

Inferred computationally, by protein orthology, from the curated rice pathway; names of forms and residue numbers follow that pathway's proteins.

Steps (the source gives no order):

Step 1: Naringenin-chalcone synthase
Inputs: 4-coumaroyl-CoA + coumaroyl-CoA + 3 Mal-CoA
Outputs: apigenin + 3 CO2 + 4 CoA-SH
Location: cytosol
Catalysed by: chalcone synthase, naringenin-chalcone synthase activity (EC 2.3.1.74)
Where:
  Mal-CoA = malonyl-CoA(5-)
  CoA-SH = coenzyme A(4-)
  chalcone synthase = any of HUMLU_hap_003737F_004.g1.t1, HUMLU_hap_000203F_004.g1.t1

Step 2: Naringenin 3-dioxygenase
Inputs: naringenin + O2 + 2OG
Outputs: CO2 + SUCCA + dihydrokaempferol
Location: cytosol
Catalysed by: naringenin,3-dioxygenase, flavanone 3-dioxygenase activity (EC 1.14.11.9)
Where:
  naringenin = (S)-naringenin
  2OG = 2-oxoglutarate(2-)
  SUCCA = succinate(2-)
  naringenin,3-dioxygenase = any of HUMLU_hap_000619F_010.g7.t1, Homologues of naringenin,2-oxoglutarate 3-dioxygenase (LOC_OS04G56700.1)
  Homologues of naringenin,2-oxoglutarate 3-dioxygenase (LOC_OS04G56700.1) = any of HUMLU_hap_009063F.g6.t1, HUMLU_hap_008314F.g7.t1

Step 3: 4-coumaroyl-CoA+coumaroyl-CoA+malonyl-CoA+NADPH->isoliquiritigenin+coenzyme A+CO2+NADP++H2O
Inputs: 4-coumaroyl-CoA + coumaroyl-CoA + NADPH + 3 Mal-CoA + H+
Outputs: isoliquiritigenin + 3 CO2 + NADP+ + H2O + 4 CoA-SH
Location: cytosol
Catalysed by: chalcone synthase, acyltransferase activity, transferring groups other than amino-acyl groups (EC 2.3.1)

Participating genes (5): HUMLU_hap_000203F_004.g1.t1, HUMLU_hap_000619F_010.g7.t1, HUMLU_hap_003737F_004.g1.t1, HUMLU_hap_008314F.g7.t1, HUMLU_hap_009063F.g6.t1

Pathway: Flavonoid biosynthesis
Plant Reactome R-HLH-1119531; GO: flavonoid biosynthetic process (GO:0009813)

Part of: Secondary metabolism